Cobalamin transport and metabolism - Flammeovirga pectinis
KEGG pathway fll04980
Organism: Flammeovirga pectinis (Prokaryotes > Bacteria > Bacteroidota > Flammeovirga)
Derived from the reference map by orthology, which does not show that the pathway is active here.
Only part of this genome's gene assignments is listed here.
Class: Organismal Systems > Digestive system

[Interactions and regulation (reference wiring, genes placed by orthology)]
- Cobamide coenzyme binds meaB.

[Genes]
- meaB (EI427_06010): GTPase [K07588; EC 3.6.5.-]
